Organism: Brassica rapa
Source: PlantRegMap (part 1 of 4)

Genes with the motif in their promoter (5941):
LOC103249158, LOC103249166, LOC103827514, LOC103827515, LOC103827523, LOC103827525, LOC103827526, LOC103827527, LOC103827529, LOC103827533, LOC103827541, LOC103827555, LOC103827568, LOC103827573, LOC103827597, LOC103827600, LOC103827608, LOC103827616, LOC103827626, LOC103827627, LOC103827638, LOC103827664, LOC103827675, LOC103827676, LOC103827685,
LOC103827714, LOC103827735, LOC103827743, LOC103827745, LOC103827746, LOC103827747, LOC103827751, LOC103827790, LOC103827795, LOC103827799, LOC103827803, LOC103827810, LOC103827829, LOC103827831, LOC103827837, LOC103827840, LOC103827852, LOC103827883, LOC103827885, LOC103827888, LOC103827900, LOC103827901, LOC103827944, LOC103827950, LOC103827954,
LOC103827958, LOC103827961, LOC103827964, LOC103827983, LOC103827986, LOC103827989, LOC103827991, LOC103828008, LOC103828023, LOC103828025, LOC103828051, LOC103828054, LOC103828059, LOC103828067, LOC103828081, LOC103828093, LOC103828105, LOC103828109, LOC103828113, LOC103828129, LOC103828132, LOC103828133, LOC103828137, LOC103828142, LOC103828143,
LOC103828147, LOC103828150, LOC103828155, LOC103828167, LOC103828169, LOC103828172, LOC103828173, LOC103828187, LOC103828201, LOC103828213, LOC103828218, LOC103828224, LOC103828226, LOC103828240, LOC103828241, LOC103828242, LOC103828266, LOC103828318, LOC103828342, LOC103828343, LOC103828346, LOC103828365, LOC103828366, LOC103828374, LOC103828391,
LOC103828393, LOC103828407, LOC103828420, LOC103828434, LOC103828445, LOC103828446, LOC103828454, LOC103828455, LOC103828459, LOC103828460, LOC103828477, LOC103828485, LOC103828498, LOC103828499, LOC103828500, LOC103828504, LOC103828507, LOC103828513, LOC103828534, LOC103828547, LOC103828548, LOC103828553, LOC103828555, LOC103828556, LOC103828558,
LOC103828560, LOC103828565, LOC103828577, LOC103828579, LOC103828585, LOC103828592, LOC103828628, LOC103828635, LOC103828637, LOC103828649, LOC103828652, LOC103828657, LOC103828682, LOC103828707, LOC103828722, LOC103828727, LOC103828733, LOC103828779, LOC103828794, LOC103828802, LOC103828817, LOC103828822, LOC103828824, LOC103828829, LOC103828831,
LOC103828834, LOC103828835, LOC103828836, LOC103828837, LOC103828838, LOC103828877, LOC103828885, LOC103828909, LOC103828913, LOC103828920, LOC103828928, LOC103828930, LOC103828955, LOC103828964, LOC103828970, LOC103828982, LOC103828995, LOC103829004, LOC103829010, LOC103829037, LOC103829038, LOC103829046, LOC103829063, LOC103829064, LOC103829069,
LOC103829075, LOC103829081, LOC103829085, LOC103829086, LOC103829091, LOC103829106, LOC103829111, LOC103829116, LOC103829119, LOC103829121, LOC103829125, LOC103829139, LOC103829143, LOC103829149, LOC103829151, LOC103829152, LOC103829156, LOC103829164, LOC103829196, LOC103829205, LOC103829209, LOC103829211, LOC103829215, LOC103829232, LOC103829244,
LOC103829277, LOC103829284, LOC103829297, LOC103829304, LOC103829308, LOC103829313, LOC103829315, LOC103829319, LOC103829334, LOC103829359, LOC103829367, LOC103829368, LOC103829372, LOC103829381, LOC103829396, LOC103829398, LOC103829425, LOC103829432, LOC103829453, LOC103829455, LOC103829456, LOC103829460, LOC103829469, LOC103829483, LOC103829502,
LOC103829517, LOC103829518, LOC103829525, LOC103829527, LOC103829530, LOC103829545, LOC103829546, LOC103829554, LOC103829558, LOC103829597, LOC103829603, LOC103829612, LOC103829617, LOC103829618, LOC103829630, LOC103829636, LOC103829668, LOC103829671, LOC103829705, LOC103829709, LOC103829718, LOC103829796, LOC103829804, LOC103829810, LOC103829820,
LOC103829828, LOC103829841, LOC103829852, LOC103829855, LOC103829864, LOC103829866, LOC103829876, LOC103829878, LOC103829885, LOC103829890, LOC103829893, LOC103829899, LOC103829903, LOC103829929, LOC103829941, LOC103829942, LOC103829952, LOC103829958, LOC103829960, LOC103829970, LOC103829976, LOC103829984, LOC103829989, LOC103830012, LOC103830015,
LOC103830044, LOC103830049, LOC103830052, LOC103830056, LOC103830064, LOC103830065, LOC103830088, LOC103830093, LOC103830097, LOC103830126, LOC103830135, LOC103830140, LOC103830141, LOC103830144, LOC103830146, LOC103830154, LOC103830172, LOC103830178, LOC103830196, LOC103830206, LOC103830210, LOC103830233, LOC103830238, LOC103830254, LOC103830261,
LOC103830271, LOC103830281, LOC103830284, LOC103830295, LOC103830307, LOC103830312, LOC103830322, LOC103830329, LOC103830331, LOC103830343, LOC103830344, LOC103830351, LOC103830368, LOC103830370, LOC103830372, LOC103830373, LOC103830384, LOC103830386, LOC103830395, LOC103830397, LOC103830398, LOC103830399, LOC103830400, LOC103830430, LOC103830438,
LOC103830444, LOC103830447, LOC103830448, LOC103830450, LOC103830467, LOC103830476, LOC103830478, LOC103830481, LOC103830492, LOC103830497, LOC103830501, LOC103830504, LOC103830535, LOC103830540, LOC103830543, LOC103830547, LOC103830553, LOC103830556, LOC103830564, LOC103830578, LOC103830590, LOC103830592, LOC103830607, LOC103830608, LOC103830618,
LOC103830622, LOC103830632, LOC103830653, LOC103830654, LOC103830684, LOC103830685, LOC103830690, LOC103830695, LOC103830697, LOC103830713, LOC103830723, LOC103830728, LOC103830729, LOC103830735, LOC103830761, LOC103830762, LOC103830764, LOC103830766, LOC103830773, LOC103830778, LOC103830800, LOC103830805, LOC103830806, LOC103830808, LOC103830813,
LOC103830828, LOC103830832, LOC103830834, LOC103830840, LOC103830844, LOC103830860, LOC103830872, LOC103830881, LOC103830890, LOC103830892, LOC103830914, LOC103830929, LOC103830938, LOC103830955, LOC103830957, LOC103830960, LOC103830962, LOC103830980, LOC103830982, LOC103830986, LOC103830987, LOC103831004, LOC103831007, LOC103831019, LOC103831033,
LOC103831034, LOC103831043, LOC103831053, LOC103831065, LOC103831067, LOC103831075, LOC103831094, LOC103831098, LOC103831110, LOC103831112, LOC103831113, LOC103831116, LOC103831147, LOC103831150, LOC103831165, LOC103831169, LOC103831170, LOC103831173, LOC103831189, LOC103831211, LOC103831212, LOC103831217, LOC103831231, LOC103831257, LOC103831273,
LOC103831282, LOC103831287, LOC103831299, LOC103831311, LOC103831313, LOC103831330, LOC103831331, LOC103831347, LOC103831356, LOC103831364, LOC103831383, LOC103831393, LOC103831408, LOC103831409, LOC103831411, LOC103831418, LOC103831424, LOC103831429, LOC103831441, LOC103831442, LOC103831453, LOC103831463, LOC103831472, LOC103831486, LOC103831493,
LOC103831500, LOC103831508, LOC103831511, LOC103831514, LOC103831515, LOC103831530, LOC103831542, LOC103831544, LOC103831546, LOC103831560, LOC103831575, LOC103831576, LOC103831588, LOC103831595, LOC103831639, LOC103831647, LOC103831648, LOC103831658, LOC103831659, LOC103831668, LOC103831670, LOC103831677, LOC103831680, LOC103831682, LOC103831683,
LOC103831688, LOC103831693, LOC103831694, LOC103831697, LOC103831698, LOC103831699, LOC103831704, LOC103831717, LOC103831720, LOC103831733, LOC103831737, LOC103831743, LOC103831753, LOC103831756, LOC103831780, LOC103831784, LOC103831793, LOC103831796, LOC103831803, LOC103831805, LOC103831810, LOC103831818, LOC103831825, LOC103831830, LOC103831834,
LOC103831849, LOC103831860, LOC103831863, LOC103831867, LOC103831868, LOC103831880, LOC103831886, LOC103831888, LOC103831890, LOC103831909, LOC103831910, LOC103831911, LOC103831920, LOC103831923, LOC103831925, LOC103831939, LOC103831940, LOC103831950, LOC103831959, LOC103831963, LOC103831964, LOC103831978, LOC103831979, LOC103831993, LOC103832004,
LOC103832011, LOC103832015, LOC103832016, LOC103832026, LOC103832042, LOC103832043, LOC103832049, LOC103832059, LOC103832060, LOC103832063, LOC103832066, LOC103832073, LOC103832083, LOC103832086, LOC103832088, LOC103832089, LOC103832092, LOC103832101, LOC103832115, LOC103832118, LOC103832145, LOC103832148, LOC103832165, LOC103832167, LOC103832170,
LOC103832171, LOC103832175, LOC103832184, LOC103832189, LOC103832200, LOC103832204, LOC103832205, LOC103832206, LOC103832216, LOC103832217, LOC103832220, LOC103832223, LOC103832225, LOC103832226, LOC103832231, LOC103832232, LOC103832234, LOC103832235, LOC103832242, LOC103832254, LOC103832258, LOC103832272, LOC103832276, LOC103832279, LOC103832293,
LOC103832299, LOC103832306, LOC103832310, LOC103832340, LOC103832342, LOC103832347, LOC103832350, LOC103832353, LOC103832354, LOC103832365, LOC103832368, LOC103832375, LOC103832384, LOC103832392, LOC103832397, LOC103832398, LOC103832425, LOC103832427, LOC103832434, LOC103832444, LOC103832446, LOC103832457, LOC103832461, LOC103832466, LOC103832474,
LOC103832483, LOC103832494, LOC103832497, LOC103832499, LOC103832503, LOC103832504, LOC103832509, LOC103832511, LOC103832512, LOC103832513, LOC103832516, LOC103832521, LOC103832527, LOC103832530, LOC103832531, LOC103832540, LOC103832552, LOC103832556, LOC103832557, LOC103832559, LOC103832576, LOC103832579, LOC103832588, LOC103832610, LOC103832639,
LOC103832657, LOC103832678, LOC103832687, LOC103832700, LOC103832712, LOC103832713, LOC103832721, LOC103832727, LOC103832734, LOC103832736, LOC103832747, LOC103832758, LOC103832759, LOC103832762, LOC103832764, LOC103832766, LOC103832768, LOC103832772, LOC103832789, LOC103832815, LOC103832816, LOC103832837, LOC103832839, LOC103832842, LOC103832843,
LOC103832847, LOC103832858, LOC103832866, LOC103832871, LOC103832873, LOC103832882, LOC103832884, LOC103832915, LOC103832918, LOC103832947, LOC103832949, LOC103832950, LOC103832954, LOC103832970, LOC103832972, LOC103833011, LOC103833029, LOC103833039, LOC103833047, LOC103833065, LOC103833072, LOC103833081, LOC103833083, LOC103833088, LOC103833092,
LOC103833094, LOC103833109, LOC103833110, LOC103833124, LOC103833148, LOC103833151, LOC103833161, LOC103833166, LOC103833167, LOC103833168, LOC103833181, LOC103833187, LOC103833190, LOC103833194, LOC103833216, LOC103833218, LOC103833222, LOC103833244, LOC103833268, LOC103833282, LOC103833286, LOC103833290, LOC103833294, LOC103833302, LOC103833304,
LOC103833313, LOC103833325, LOC103833361, LOC103833371, LOC103833376, LOC103833380, LOC103833388, LOC103833399, LOC103833400, LOC103833405, LOC103833407, LOC103833413, LOC103833414, LOC103833420, LOC103833451, LOC103833454, LOC103833482, LOC103833493, LOC103833503, LOC103833508, LOC103833513, LOC103833521, LOC103833533, LOC103833541, LOC103833543,
LOC103833554, LOC103833566, LOC103833574, LOC103833578, LOC103833581, LOC103833587, LOC103833593, LOC103833598, LOC103833599, LOC103833604, LOC103833616, LOC103833622, LOC103833635, LOC103833642, LOC103833663, LOC103833667, LOC103833675, LOC103833677, LOC103833697, LOC103833699, LOC103833701, LOC103833703, LOC103833712, LOC103833722, LOC103833726,
LOC103833728, LOC103833731, LOC103833739, LOC103833742, LOC103833745, LOC103833764, LOC103833782, LOC103833810, LOC103833813, LOC103833827, LOC103833828, LOC103833834, LOC103833840, LOC103833848, LOC103833858, LOC103833891, LOC103833892, LOC103833896, LOC103833900, LOC103833903, LOC103833905, LOC103833938, LOC103833941, LOC103833942, LOC103833946,
LOC103833955, LOC103833962, LOC103833963, LOC103833968, LOC103833972, LOC103833973, LOC103833977, LOC103833979, LOC103833982, LOC103833989, LOC103833993, LOC103834007, LOC103834009, LOC103834015, LOC103834029, LOC103834031, LOC103834037, LOC103834038, LOC103834041, LOC103834045, LOC103834047, LOC103834062, LOC103834075, LOC103834090, LOC103834101,
LOC103834105, LOC103834111, LOC103834112, LOC103834113, LOC103834128, LOC103834135, LOC103834139, LOC103834142, LOC103834156, LOC103834158, LOC103834183, LOC103834191, LOC103834192, LOC103834203, LOC103834204, LOC103834206, LOC103834207, LOC103834209, LOC103834212, LOC103834214, LOC103834220, LOC103834230, LOC103834253, LOC103834277, LOC103834290,
LOC103834310, LOC103834312, LOC103834317, LOC103834329, LOC103834332, LOC103834366, LOC103834377, LOC103834382, LOC103834394, LOC103834396, LOC103834426, LOC103834441, LOC103834443, LOC103834454, LOC103834465, LOC103834476, LOC103834484, LOC103834492, LOC103834506, LOC103834517, LOC103834523, LOC103834528, LOC103834529, LOC103834543, LOC103834566,
LOC103834569, LOC103834576, LOC103834582, LOC103834585, LOC103834588, LOC103834589, LOC103834604, LOC103834611, LOC103834622, LOC103834625, LOC103834640, LOC103834650, LOC103834658, LOC103834664, LOC103834672, LOC103834685, LOC103834686, LOC103834696, LOC103834700, LOC103834704, LOC103834709, LOC103834711, LOC103834718, LOC103834721, LOC103834746,
LOC103834752, LOC103834778, LOC103834789, LOC103834790, LOC103834791, LOC103834814, LOC103834818, LOC103834829, LOC103834842, LOC103834843, LOC103834852, LOC103834853, LOC103834858, LOC103834865, LOC103834876, LOC103834884, LOC103834900, LOC103834923, LOC103834930, LOC103834934, LOC103834935, LOC103834945, LOC103834949, LOC103834973, LOC103834982,
LOC103834984, LOC103835005, LOC103835012, LOC103835015, LOC103835029, LOC103835057, LOC103835077, LOC103835088, LOC103835101, LOC103835112, LOC103835118, LOC103835131, LOC103835133, LOC103835146, LOC103835147, LOC103835148, LOC103835153, LOC103835155, LOC103835161, LOC103835167, LOC103835170, LOC103835177, LOC103835183, LOC103835184, LOC103835201,
LOC103835203, LOC103835208, LOC103835209, LOC103835220, LOC103835226, LOC103835235, LOC103835240, LOC103835242, LOC103835252, LOC103835253, LOC103835258, LOC103835267, LOC103835280, LOC103835281, LOC103835284, LOC103835287, LOC103835288, LOC103835289, LOC103835301, LOC103835303, LOC103835304, LOC103835311, LOC103835316, LOC103835339, LOC103835346,
LOC103835352, LOC103835372, LOC103835373, LOC103835390, LOC103835391, LOC103835398, LOC103835400, LOC103835408, LOC103835418, LOC103835428, LOC103835448, LOC103835452, LOC103835453, LOC103835454, LOC103835470, LOC103835474, LOC103835476, LOC103835480, LOC103835490, LOC103835491, LOC103835493, LOC103835501, LOC103835502, LOC103835509, LOC103835510,
LOC103835516, LOC103835524, LOC103835525, LOC103835526, LOC103835558, LOC103835560, LOC103835566, LOC103835572, LOC103835588, LOC103835594, LOC103835610, LOC103835618, LOC103835626, LOC103835629, LOC103835634, LOC103835652, LOC103835673, LOC103835676, LOC103835680, LOC103835683, LOC103835706, LOC103835739, LOC103835740, LOC103835742, LOC103835768,
LOC103835778, LOC103835780, LOC103835788, LOC103835800, LOC103835821, LOC103835830, LOC103835831, LOC103835853, LOC103835855, LOC103835868, LOC103835874, LOC103835875, LOC103835899, LOC103835901, LOC103835917, LOC103835923, LOC103835930, LOC103835935, LOC103835941, LOC103835965, LOC103835967, LOC103835979, LOC103835988, LOC103835990, LOC103835997,
LOC103836005, LOC103836011, LOC103836016, LOC103836025, LOC103836032, LOC103836037, LOC103836038, LOC103836044, LOC103836045, LOC103836051, LOC103836060, LOC103836068, LOC103836081, LOC103836083, LOC103836085, LOC103836089, LOC103836125, LOC103836137, LOC103836138, LOC103836145, LOC103836153, LOC103836154, LOC103836158, LOC103836161, LOC103836163,
LOC103836169, LOC103836177, LOC103836190, LOC103836198, LOC103836202, LOC103836205, LOC103836216, LOC103836219, LOC103836227, LOC103836249, LOC103836259, LOC103836282, LOC103836284, LOC103836315, LOC103836316, LOC103836337, LOC103836338, LOC103836375, LOC103836377, LOC103836387, LOC103836403, LOC103836414, LOC103836416, LOC103836425, LOC103836433,
LOC103836440, LOC103836441, LOC103836455, LOC103836460, LOC103836465, LOC103836472, LOC103836489, LOC103836490, LOC103836491, LOC103836496, LOC103836504, LOC103836506, LOC103836508, LOC103836512, LOC103836513, LOC103836514, LOC103836534, LOC103836550, LOC103836565, LOC103836587, LOC103836589, LOC103836590, LOC103836595, LOC103836596, LOC103836597,
LOC103836609, LOC103836630, LOC103836634, LOC103836636, LOC103836638, LOC103836659, LOC103836669, LOC103836678, LOC103836686, LOC103836690, LOC103836697, LOC103836703, LOC103836707, LOC103836716, LOC103836718, LOC103836719, LOC103836754, LOC103836769, LOC103836772, LOC103836788, LOC103836789, LOC103836808, LOC103836815, LOC103836818, LOC103836842,
LOC103836844, LOC103836853, LOC103836864, LOC103836870, LOC103836876, LOC103836878, LOC103836892, LOC103836897, LOC103836898, LOC103836907, LOC103836910, LOC103836922, LOC103836924, LOC103836938, LOC103836944, LOC103836945, LOC103836946, LOC103836951, LOC103836952, LOC103836953, LOC103836977, LOC103836983, LOC103836994, LOC103836997, LOC103837007,
LOC103837016, LOC103837031, LOC103837051, LOC103837064, LOC103837067, LOC103837076, LOC103837077, LOC103837088, LOC103837090, LOC103837106, LOC103837110, LOC103837111, LOC103837117, LOC103837118, LOC103837122, LOC103837129, LOC103837142, LOC103837144, LOC103837146, LOC103837163, LOC103837176, LOC103837180, LOC103837186, LOC103837187, LOC103837192,
LOC103837194, LOC103837204, LOC103837217, LOC103837253, LOC103837265, LOC103837268, LOC103837277, LOC103837301, LOC103837310, LOC103837315, LOC103837316, LOC103837320, LOC103837321, LOC103837334, LOC103837342, LOC103837343, LOC103837345, LOC103837367, LOC103837369, LOC103837370, LOC103837377, LOC103837399, LOC103837405, LOC103837413, LOC103837415,
LOC103837434, LOC103837454, LOC103837473, LOC103837476, LOC103837477, LOC103837480, LOC103837481, LOC103837486, LOC103837488, LOC103837503, LOC103837504, LOC103837505, LOC103837509, LOC103837516, LOC103837517, LOC103837518, LOC103837525, LOC103837536, LOC103837540, LOC103837543, LOC103837557, LOC103837560, LOC103837563, LOC103837564, LOC103837571,
LOC103837581, LOC103837583, LOC103837594, LOC103837597, LOC103837601, LOC103837602, LOC103837603, LOC103837606, LOC103837608, LOC103837610, LOC103837613, LOC103837638, LOC103837643, LOC103837652, LOC103837656, LOC103837657, LOC103837662, LOC103837669, LOC103837670, LOC103837672, LOC103837677, LOC103837679, LOC103837691, LOC103837695, LOC103837700,
LOC103837704, LOC103837717, LOC103837721, LOC103837725, LOC103837736, LOC103837738, LOC103837739, LOC103837741, LOC103837748, LOC103837760, LOC103837776, LOC103837787, LOC103837790, LOC103837796, LOC103837839, LOC103837844, LOC103837868, LOC103837871, LOC103837879, LOC103837904, LOC103837907, LOC103837936, LOC103837941, LOC103837948, LOC103837950,
LOC103837957, LOC103837960, LOC103837961, LOC103837971, LOC103837974, LOC103837981, LOC103837996, LOC103838005, LOC103838006, LOC103838018, LOC103838059, LOC103838071, LOC103838079, LOC103838083, LOC103838090, LOC103838095, LOC103838099, LOC103838115, LOC103838116, LOC103838139, LOC103838140, LOC103838144, LOC103838155, LOC103838164, LOC103838171,
LOC103838174, LOC103838196, LOC103838203, LOC103838204, LOC103838210, LOC103838212, LOC103838220, LOC103838221, LOC103838223, LOC103838227, LOC103838233, LOC103838234, LOC103838238, LOC103838240, LOC103838253, LOC103838256, LOC103838257, LOC103838263, LOC103838272, LOC103838273, LOC103838288, LOC103838294, LOC103838295, LOC103838305, LOC103838310,
LOC103838323, LOC103838328, LOC103838335, LOC103838362, LOC103838370, LOC103838392, LOC103838394, LOC103838408, LOC103838416, LOC103838431, LOC103838439, LOC103838487, LOC103838501, LOC103838502, LOC103838507, LOC103838511, LOC103838518, LOC103838533, LOC103838534, LOC103838539, LOC103838559, LOC103838606, LOC103838620, LOC103838652, LOC103838667,
LOC103838669, LOC103838684, LOC103838686, LOC103838718, LOC103838719, LOC103838726, LOC103838732, LOC103838742, LOC103838743, LOC103838750, LOC103838759, LOC103838763, LOC103838786, LOC103838799, LOC103838804, LOC103838809, LOC103838812, LOC103838813, LOC103838853, LOC103838856, LOC103838878, LOC103838881, LOC103838908, LOC103838930, LOC103838946,
LOC103838947, LOC103838956, LOC103838959, LOC103839001, LOC103839009, LOC103839018, LOC103839021, LOC103839024, LOC103839029, LOC103839030, LOC103839039, LOC103839040, LOC103839046, LOC103839051, LOC103839052, LOC103839067, LOC103839068, LOC103839071, LOC103839075, LOC103839090, LOC103839096, LOC103839105, LOC103839108, LOC103839141, LOC103839144,
LOC103839149, LOC103839169, LOC103839174, LOC103839175, LOC103839176, LOC103839179, LOC103839180, LOC103839198, LOC103839213, LOC103839236, LOC103839241, LOC103839260, LOC103839263, LOC103839265, LOC103839270, LOC103839276, LOC103839302, LOC103839313, LOC103839317, LOC103839321, LOC103839324, LOC103839325, LOC103839353, LOC103839354, LOC103839366,
LOC103839367, LOC103839370, LOC103839449, LOC103839464, LOC103839476, LOC103839489, LOC103839493, LOC103839501, LOC103839511, LOC103839532, LOC103839555, LOC103839565, LOC103839574, LOC103839578, LOC103839593, LOC103839604, LOC103839606, LOC103839613, LOC103839619, LOC103839622, LOC103839639, LOC103839643, LOC103839644, LOC103839660, LOC103839661,
LOC103839668, LOC103839669, LOC103839677, LOC103839679, LOC103839688, LOC103839695, LOC103839699, LOC103839703, LOC103839709, LOC103839710, LOC103839711, LOC103839713, LOC103839717, LOC103839718, LOC103839721, LOC103839722, LOC103839723, LOC103839735, LOC103839746, LOC103839760, LOC103839762, LOC103839763, LOC103839770, LOC103839772, LOC103839780,
LOC103839804, LOC103839813, LOC103839815, LOC103839817, LOC103839862, LOC103839870, LOC103839883, LOC103839903, LOC103839918, LOC103839943, LOC103839946, LOC103839948, LOC103840000, LOC103840010, LOC103840013, LOC103840022, LOC103840023, LOC103840034, LOC103840035, LOC103840058, LOC103840066, LOC103840067, LOC103840074, LOC103840076, LOC103840080

Regulon: LOC103869335 targets
